L-phenylalanine biosynthesis III (cytosolic, plants) in Enterocloster clostridioformis
Subsystem of YL32 (AGStecher/OMM12-Resource), a genome-scale metabolic model of Enterocloster clostridioformis. It holds 3 reactions and 2 genes.

- 2-Oxoglutarate + L-Phenylalanine ⇌ L-Glutamate + Phenylpyruvate in the cytosol. L-Phenylalanine:2-oxoglutarate aminotransferase (EC 2.6.1.1, 2.6.1.57, 2.6.1.27), encoded by QQR03154_1 or QQR03431_1.
- 2-Oxoglutarate + L-Tyrosine ⇌ L-Glutamate + p-hydroxyphenylpyruvate in the cytosol. L-Tyrosine:2-oxoglutarate aminotransferase (EC 2.6.1.1), encoded by QQR03154_1 or QQR03431_1.
- Oxaloacetate + Pretyrosine ⇌ L-Aspartate + Prephenate in the cytosol. L-arogenate:2-oxoglutarate aminotransferase (EC 2.6.1.78), encoded by QQR03154_1 or QQR03431_1.